Urate degradation in Octadecabacter ascidiaceicola

Class: Purine metabolism. Proteins placed by automatic annotation (unreviewed entries).

Other members. Genes: uao (OCA8868_01922, A0A238K8X4)
